Cysteine and methionine metabolism - Thioalkalivibrio sp. K90mix
KEGG pathway tkm00270
Organism: Thioalkalivibrio sp. K90mix (Prokaryotes > Bacteria > other Gammaproteobacteria > Thioalkalivibrio)
Derived from the reference map by orthology, which does not show that the pathway is active here.
Class: Metabolism > Amino acid metabolism

Cysteine and methionine are sulfur-containing amino acids. Cysteine is synthesized from serine through different pathways in different organism groups. In bacteria and plants, cysteine is converted from serine (via acetylserine) by transfer of hydrogen sulfide. In animals, methionine-derived homocysteine is used as sulfur source and its condensation product with serine (cystathionine) is converted to cysteine. Cysteine is metabolized to pyruvate in multiple routes. Methionine is an essential amino acid, which animals cannot synthesize. In bacteria and plants, methionine is synthesized from aspartate. S-Adenosylmethionine (SAM), synthesized from methionine and ATP, is a methyl group donor in many important transfer reactions including DNA methylation for regulation of gene expression. SAM may also be used to regenerate methionine in the methionine salvage pathway.

## Methionine salvage pathway (module M00034, partly present)
(1) L-Methionine => S-Adenosyl-L-methionine. Orthophosphate + Diphosphate + S-Adenosyl-L-methionine <=> ATP + L-Methionine + H2O (R00177, EC 2.5.1.6). Catalysed by S-adenosylmethionine synthetase: TK90_2391.
(2) S-Adenosyl-L-methionine => S-Adenosylmethioninamine. S-Adenosyl-L-methionine + H+ <=> S-Adenosylmethioninamine + CO2 (R00178, EC 4.1.1.50). Catalysed by S-adenosylmethionine decarboxylase: TK90_2355.
(3) S-Adenosylmethioninamine => 5'-Methylthioadenosine. S-Adenosylmethioninamine + Putrescine <=> 5'-Methylthioadenosine + Spermidine (R01920, EC 2.5.1.16). Catalysed by spermidine synthase: TK90_0201.
(4) 5'-Methylthioadenosine => 5-Methylthio-D-ribose. Reaction R01401. No gene is listed for this step.
(5) 5-Methylthio-D-ribose => S-Methyl-5-thio-D-ribose 1-phosphate. Reaction R04143. No gene is listed for this step.
  Alternative to steps 4-5: 5'-Methylthioadenosine => S-Methyl-5-thio-D-ribose 1-phosphate. 5'-Methylthioadenosine + Orthophosphate <=> Adenine + S-Methyl-5-thio-D-ribose 1-phosphate (R01402, EC 2.4.2.28). Catalysed by purine-nucleoside/S-methyl-5'-thioadenosine phosphorylase / adenosine deaminase: TK90_2033.
(6) S-Methyl-5-thio-D-ribose 1-phosphate <=> S-Methyl-5-thio-D-ribulose 1-phosphate (R04420, EC 5.3.1.23). Catalysed by methylthioribose-1-phosphate isomerase: TK90_1203.
(7) S-Methyl-5-thio-D-ribulose 1-phosphate => 2,3-Diketo-5-methylthiopentyl-1-phosphate. S-Methyl-5-thio-D-ribulose 1-phosphate <=> 2,3-Diketo-5-methylthiopentyl-1-phosphate + H2O (R07392, EC 4.2.1.109). Catalysed by methylthioribulose-1-phosphate dehydratase: TK90_1788.
(8) 2,3-Diketo-5-methylthiopentyl-1-phosphate => 2-Hydroxy-3-keto-5-methylthiopentenyl-1-phosphate. Reaction R07393. No gene is listed for this step.
(9) 2-Hydroxy-3-keto-5-methylthiopentenyl-1-phosphate => 1,2-Dihydroxy-5-(methylthio)pent-1-en-3-one. Reaction R07394. No gene is listed for this step.
  Alternative to steps 8-9: 2,3-Diketo-5-methylthiopentyl-1-phosphate => 1,2-Dihydroxy-5-(methylthio)pent-1-en-3-one. 2,3-Diketo-5-methylthiopentyl-1-phosphate + H2O <=> 1,2-Dihydroxy-5-(methylthio)pent-1-en-3-one + Orthophosphate (R07395, EC 3.1.3.77). Catalysed by enolase-phosphatase E1: TK90_1789.
(10) 1,2-Dihydroxy-5-(methylthio)pent-1-en-3-one => 4-Methylthio-2-oxobutanoic acid. Reaction R07364. No gene is listed for this step.
(11) 4-Methylthio-2-oxobutanoic acid => L-Methionine. Reaction R07396 or R12507. No gene is listed for this step.

## Methionine biosynthesis, aspartate => homoserine => methionine (module M00017, partly present)
(1) L-Aspartate => 4-Phospho-L-aspartate. ATP + L-Aspartate <=> ADP + 4-Phospho-L-aspartate (R00480, EC 2.7.2.4). Catalysed by aspartate kinase: TK90_1613.
(2) 4-Phospho-L-aspartate => L-Aspartate 4-semialdehyde. L-Aspartate 4-semialdehyde + Orthophosphate + NADP+ <=> 4-Phospho-L-aspartate + NADPH + H+ (R02291, EC 1.2.1.11). Catalysed by aspartate-semialdehyde dehydrogenase: TK90_1340.
(3) L-Aspartate 4-semialdehyde <=> L-Homoserine. L-Homoserine + NAD+ <=> L-Aspartate 4-semialdehyde + NADH + H+ (R01773, EC 1.1.1.3). Catalysed by homoserine dehydrogenase: TK90_1281. Alternatively: L-Homoserine + NADP+ <=> L-Aspartate 4-semialdehyde + NADPH + H+ (R01775, EC 1.1.1.3). Catalysed by homoserine dehydrogenase: TK90_1281.
(4) L-Homoserine <=> O-Succinyl-L-homoserine. Succinyl-CoA + L-Homoserine <=> CoA + O-Succinyl-L-homoserine (R01777, EC 2.3.1.46). Catalysed by homoserine O-succinyltransferase/O-acetyltransferase: TK90_2461.
(5) O-Succinyl-L-homoserine => L-Cystathionine. Reaction R03260. No gene is listed for this step.
(6) From the product of step 3: L-Homoserine => O-Phospho-L-homoserine. Reaction R01771. No gene is listed for this step.
(7) O-Phospho-L-homoserine => L-Cystathionine. Reaction R13363. No gene is listed for this step.
(8) L-Cystathionine => L-Homocysteine. Reaction R01286. No gene is listed for this step.
(9) L-Homocysteine => L-Methionine. 5-Methyltetrahydrofolate + L-Homocysteine <=> Tetrahydrofolate + L-Methionine (R00946, EC 2.1.1.13). Catalysed by 5-methyltetrahydrofolate--homocysteine methyltransferase: TK90_0182.

## Methionine degradation (module M00035, partly present)
(1) L-Methionine => S-Adenosyl-L-methionine. Reaction R00177 (TK90_2391), as in step 1 of module M00034.
(2) S-Adenosyl-L-methionine => S-Adenosyl-L-homocysteine. S-Adenosyl-L-methionine + DNA cytosine <=> S-Adenosyl-L-homocysteine + 5-Methylcytosine in DNA (R04858, EC 2.1.1.37). Catalysed by DNA (cytosine-5)-methyltransferase 1: TK90_2746.
(3) S-Adenosyl-L-homocysteine => L-Homocysteine. S-Adenosyl-L-homocysteine + H2O <=> Adenosine + L-Homocysteine (R00192, EC 3.13.2.1). Catalysed by adenosylhomocysteinase: TK90_2392.
(4) L-Serine + L-Homocysteine => L-Cystathionine. Reaction R01290. No gene is listed for this step.

## Further reactions
  L-Serine <=> O-Acetyl-L-serine. L-Serine + Acetyl-CoA <=> O-Acetyl-L-serine + CoA (R00586, EC 2.3.1.30). Catalysed by serine O-acetyltransferase: TK90_0828.
  5'-Methylthioadenosine => 5'-S-Methyl-5'-thioinosine. 5'-Methylthioadenosine + H2O <=> 5'-S-Methyl-5'-thioinosine + Ammonia (R09660, EC 3.5.4.31). Catalysed by 5-methylthioadenosine/S-adenosylhomocysteine deaminase: TK90_1506.
  5'-S-Methyl-5'-thioinosine => S-Methyl-5-thio-D-ribose 1-phosphate. 5'-S-Methyl-5'-thioinosine + Orthophosphate <=> Hypoxanthine + S-Methyl-5-thio-D-ribose 1-phosphate (R09668, EC 2.4.2.44). Catalysed by 5'-methylthioinosine phosphorylase: TK90_1246.
  S-Inosyl-L-homocysteine => S-Adenosyl-L-homocysteine. S-Adenosyl-L-homocysteine + H2O <=> S-Inosyl-L-homocysteine + Ammonia (R00193, EC 3.5.4.28). Catalysed by 5-methylthioadenosine/S-adenosylhomocysteine deaminase: TK90_1506.
  L-Homoserine => O-Acetyl-L-homoserine. Acetyl-CoA + L-Homoserine <=> CoA + O-Acetyl-L-homoserine (R01776, EC 2.3.1.31). Catalysed by homoserine O-succinyltransferase/O-acetyltransferase: TK90_2461.
  2-Oxobutanoate <=> (S)-2-Aminobutanoate. (S)-2-Aminobutanoate + 2-Oxoglutarate <=> 2-Oxobutanoate + L-Glutamate (R10991, EC 2.6.1.42). Catalysed by branched-chain amino acid aminotransferase: TK90_0301.
  (S)-2-Aminobutanoate => gamma-L-Glutamyl-L-2-aminobutyrate. ATP + L-Glutamate + (S)-2-Aminobutanoate <=> ADP + Orthophosphate + gamma-L-Glutamyl-L-2-aminobutyrate (R10993, EC 6.3.2.2). Catalysed by glutamate---cysteine ligase: TK90_2324.
  gamma-L-Glutamyl-L-2-aminobutyrate => Ophthalmate. ATP + gamma-L-Glutamyl-L-2-aminobutyrate + Glycine <=> ADP + Orthophosphate + Ophthalmate (R10994, EC 6.3.2.3). Catalysed by glutathione synthase: TK90_2401.
  O-Succinyl-L-homoserine => L-Homocysteine. O-Succinyl-L-homoserine + Hydrogen sulfide <=> L-Homocysteine + Succinate (R01288, EC 2.5.1.-). Catalysed by O-succinylhomoserine sulfhydrylase: TK90_1929.
  3-Sulfino-L-alanine => 3-Sulfinylpyruvate. 3-Sulfino-L-alanine + 2-Oxoglutarate <=> 3-Sulfinylpyruvate + L-Glutamate (R02619, EC 2.6.1.1). Catalysed by aspartate aminotransferase: TK90_1241.
  L-Cysteine <=> Mercaptopyruvate. L-Cysteine + 2-Oxoglutarate <=> Mercaptopyruvate + Glutamate (R00896, EC 2.6.1.1). Catalysed by aspartate aminotransferase: TK90_1241.
  L-Cysteate <=> 3-Sulfopyruvate. L-Cysteate + 2-Oxoglutarate <=> 3-Sulfopyruvate + L-Glutamate (R02433, EC 2.6.1.1). Catalysed by aspartate aminotransferase: TK90_1241.
  O-Phospho-L-serine <=> 3-Phosphonooxypyruvate. O-Phospho-L-serine + 2-Oxoglutarate <=> 3-Phosphonooxypyruvate + L-Glutamate (R04173, EC 2.6.1.52). Catalysed by phosphoserine aminotransferase: TK90_1205.
  3-Phosphonooxypyruvate <=> 3-Phospho-D-glycerate. 3-Phospho-D-glycerate + NAD+ <=> 3-Phosphonooxypyruvate + NADH + H+ (R01513, EC 1.1.1.95). Catalysed by D-3-phosphoglycerate dehydrogenase / 2-oxoglutarate reductase: TK90_1206.
  O-Acetyl-L-serine => S-Sulfo-L-cysteine. O-Acetyl-L-serine + Thiosulfate <=> S-Sulfo-L-cysteine + Acetate (R03132, EC 2.5.1.144). Catalysed by S-sulfo-L-cysteine synthase (O-acetyl-L-serine-dependent): TK90_0588.
  (2R)-3-Sulfolactate <=> 3-Sulfopyruvate. (2R)-3-Sulfolactate + NAD+ <=> 3-Sulfopyruvate + NADH + H+ (R07136, EC 1.1.1.37). Catalysed by malate dehydrogenase: TK90_2377.

## Compounds on the reference map, across all species
S-Adenosyl-L-methionine; S-Adenosyl-L-homocysteine; Pyruvate; L-Alanine; L-Aspartate; Glutathione; Sulfate; L-Serine; L-Methionine; Sulfite; L-Cysteine; 2-Oxobutanoate; L-Homocysteine; 5'-Methylthioadenosine; 3-Phospho-D-glycerate; L-Homoserine; Hydrogen sulfide; Methanethiol; L-Aspartate 4-semialdehyde; L-Cystine; L-Cysteate; 3-Sulfino-L-alanine; D-Cysteine; Mercaptopyruvate; O-Acetyl-L-serine; O-Phospho-L-serine; O-Acetyl-L-homoserine; O-Phospho-L-homoserine; O-Succinyl-L-homoserine; S-Adenosylmethioninamine; 4-Methylthio-2-oxobutanoic acid; 1-Aminocyclopropane-1-carboxylate; L-Homocystine; Thiocysteine; Dehydroalanine; L-Cystathionine; (S)-2-Aminobutanoate; L-Methionine S-oxide; 4-Phospho-L-aspartate; 5-Methylthio-D-ribose; N-Formylmethionine; 3-Phosphonooxypyruvate; S-Inosyl-L-homocysteine; S-Ribosyl-L-homocysteine; S-Methyl-5-thio-D-ribose 1-phosphate; S-Methyl-5-thio-D-ribulose 1-phosphate; Nicotianamine; Aminoacyl-L-methionine; S-Glutathionyl-L-cysteine; 3-Sulfinylpyruvate; 3-Sulfopyruvate; 3-Mercaptolactate; S-Sulfo-L-cysteine; Ethylene; 3-(Methylthio)propanoate; Sulfur dioxide; 1-Deoxy-D-xylulose 5-phosphate; HSO3-; (S)-3-Sulfolactate; (2R)-3-Sulfolactate; 1,2-Dihydroxy-5-(methylthio)pent-1-en-3-one; 2,3-Diketo-5-methylthiopentyl-1-phosphate; 2-Hydroxy-3-keto-5-methylthiopentenyl-1-phosphate; N-Acyl-L-homoserine lactone; 5'-S-Methyl-5'-thioinosine; gamma-L-Glutamyl-L-2-aminobutyrate; Ophthalmate; S-Methyl-1-thio-D-xylulose 5-phosphate

## Related pathways
  Glycolysis / Gluconeogenesis; Alanine, aspartate and glutamate metabolism; Glycine, serine and threonine metabolism; Valine, leucine and isoleucine biosynthesis; Glutathione metabolism; Pyruvate metabolism; Propanoate metabolism; Pantothenate and CoA biosynthesis; Terpenoid backbone biosynthesis; Sulfur metabolism
